# Protein biosynthesis > ribosome biogenesis > large ribosomal subunit (LSU)

Organism: Salvia bowleyana
Source: MapMan bin assignment (PLAZA 5.0)

Protein biosynthesis > ribosome biogenesis > large ribosomal subunit (LSU) > LSU proteome (138):
SalBow3G1311, SalBow3G2550, SalBow1G5323, SalBow5G1350, SalBow5G0532, SalBow6G0391, SalBow6G0207, SalBow3G2268, SalBow8G3300, SalBow5G3956, SalBow5G3614, SalBow2G3528, SalBow1G5815, SalBow1G5281, SalBow8G5303, SalBow7G1038, SalBow1G2523, SalBow2G2460, SalBow3G2426, SalBow2G3410, SalBow5G4771, SalBow3G0522, SalBow6G2709, SalBow5G3080, SalBow1G6262,
SalBow8G1821, SalBow6G2683, SalBow5G0091, SalBow4G1998, SalBow1G8124, SalBow7G1039, SalBow1G1847, SalBow3G4234, SalBow1G0499, SalBow1G2449, SalBow8G0707, SalBow8G5464, SalBow6G3009, SalBow1G3623, SalBow5G1138, SalBow6G6924, SalBow6G5806, SalBow3G1838, SalBow1G7425, SalBow4G0471, SalBow2G0981, SalBow6G0185, SalBow5G0710, SalBow4G3345, SalBow4G0766,
SalBow5G2366, SalBow3G4555, SalBow3G0046, SalBow1G7886, SalBow8G1433, SalBow6G3360, SalBow7G1018, SalBow3G4094, SalBow3G2476, SalBow5G4824, SalBow6G3794, SalBow7G1675, SalBow4G1342, SalBow4G2818, SalBow7G0884, SalBow6G5685, SalBow3G3195, SalBow8G1441, SalBow7G2959, SalBow7G4047, SalBow6G0544, SalBow6G1535, SalBow7G3117, SalBow4G2221, SalBow5G2355,
SalBow4G0342, SalBow3G1882, SalBow4G3004, SalBow6G5666, SalBow4G0790, SalBow6G6954, SalBow2G1804, SalBow7G4217, SalBow6G4446, SalBow8G5616, SalBow7G1380, SalBow3G3702, SalBow2G3487, SalBow7G3436, SalBow8G2273, SalBow3G4356, SalBow8G1418, SalBow8G4065, SalBow5G3100, SalBow2G1561, SalBow6G0323, SalBow3G2572, SalBow5G0365, SalBow7G4814, SalBow1G0482,
SalBow7G1627, SalBow4G1930, SalBow5G1253, SalBow6G3713, SalBow3G3229, SalBow7G0122, SalBow6G2513, SalBow8G2153, SalBow8G0655, SalBow5G4853, SalBow2G0896, SalBow1G5643, SalBow8G1841, SalBow6G3803, SalBow6G6476, SalBow7G2396, SalBow7G4272, SalBow3G1629, SalBow2G2430, SalBow3G2230, SalBow4G2355, SalBow3G3855, SalBow3G3084, SalBow3G3690, SalBow4G1876,
SalBow8G2085, SalBow4G1915, SalBow5G3518, SalBow5G5617, SalBow3G0745, SalBow5G3427, SalBow6G4753, SalBow6G4867, SalBow4G2935, SalBow3G4658, SalBow7G4438, SalBow4G2136, SalBow1G5489

Protein biosynthesis > ribosome biogenesis > large ribosomal subunit (LSU) > LSU processome (53):
SalBow4G1160 SalBow5G4825 SalBow7G4533 SalBow1G5695 SalBow6G0067 SalBow2G1746 SalBow3G4209 SalBow8G4474 SalBow2G0823 SalBow3G3208 SalBow1G8176 SalBow4G1919 SalBow8G5525 SalBow1G5707 SalBow5G0098 SalBow7G4783 SalBow6G0908 SalBow6G0855 SalBow6G5742 SalBow6G4089 SalBow2G0269 SalBow7G0398 SalBow6G2458 SalBow1G6550 SalBow4G0748
SalBow4G2833 SalBow3G1002 SalBow5G1849 SalBow6G5915 SalBow8G3818 SalBow6G3787 SalBow2G2895 SalBow5G1153 SalBow3G1027 SalBow2G2645 SalBow5G0058 SalBow8G1477 SalBow5G5336 SalBow7G2328 SalBow7G3864 SalBow8G2269 SalBow2G2903 SalBow4G1900 SalBow7G4534 SalBow1G3414 SalBow6G4013 SalBow8G0286 SalBow1G3835 SalBow1G7347 SalBow8G1815
SalBow8G2435 SalBow1G3184 SalBow7G2721

Identifier: 17.1.2
Parent bin: Protein biosynthesis > ribosome biogenesis
Child terms with annotated genes: Protein biosynthesis > ribosome biogenesis > large ribosomal subunit (LSU) > LSU proteome (138); Protein biosynthesis > ribosome biogenesis > large ribosomal subunit (LSU) > LSU processome (53)
